# Bile secretion - Chionomys nivalis (European snow vole)
KEGG pathway cnl04976
Organism: Chionomys nivalis (European snow vole) (Eukaryotes > Animals > Mammals > Rodents)
Genes are placed on KEGG's reference pathway by orthology. The organism may not use every step.
Only part of this genome's gene assignments is listed here.
Class: Organismal Systems > Digestive system

Interactions and regulation (reference wiring, genes placed by orthology):
- Key: -> activation, -| inhibition, => induced expression, =| repressed expression, --- binding, -+- dissociation, ..> indirect effect, -/- lost interaction, ... state change.
- Cholic acid/Chenodeoxycholate/Taurocholate --- Nr1h4
- Nr1h4 --- Rxra
- Nr1h4 => Nr0b2; Abcb11
- Nr0b2 =| 130888186 [CYP7A1]; Slc10a1
- Nr1h4 => Abcb4; Slc51a
- Sctr -> 130881613 [GNAS]
- 130881613 [GNAS] -> Adcy1 group (Adcy1, Adcy2, Adcy3, Adcy4, Adcy5, Adcy6, Adcy7, Adcy8, Adcy9)
- Adcy1 group -> 3',5'-Cyclic AMP
- 3',5'-Cyclic AMP -> Prkaca/Prkacb
- Prkaca/Prkacb -> Cftr

Genes:
- Hmgcr (130887361): hydroxymethylglutaryl-CoA reductase (NADPH) [K00021; EC 1.1.1.34]
- 130888186: cholesterol 7alpha-monooxygenase [K00489; EC 1.14.14.23]
- 130888202: bile acid-CoA:amino acid N-acyltransferase [K00659; EC 2.3.1.65, 3.1.2.27, 3.1.2.2]
- 130875056: microsomal epoxide hydrolase [K01253; EC 3.3.2.9]
- Ephx1 (130875057): microsomal epoxide hydrolase [K01253; EC 3.3.2.9]
- Fxyd2 (130872794): sodium/potassium-transporting ATPase subunit gamma (FXYD domain-containing ion transport regulator 2) [K01538]
- Atp1b4 (130867955): sodium/potassium-transporting ATPase subunit beta [K01540]
- Atp1b3 (130872947): sodium/potassium-transporting ATPase subunit beta [K01540]
- Atp1b1 (130874277): sodium/potassium-transporting ATPase subunit beta [K01540]
- Atp1b2 (130878319): sodium/potassium-transporting ATPase subunit beta [K01540]
- Prkaca (130863702): protein kinase A [K04345; EC 2.7.11.11]
- Prkacb (130889394): protein kinase A [K04345; EC 2.7.11.11]
- Sctr (130874183): secretin receptor [K04588]
- 130881613: guanine nucleotide-binding protein G(s) subunit alpha [K04632]
- Kcnn2 (130886647): potassium intermediate/small conductance calcium-activated channel subfamily N member 2 [K04943]
- Cftr (130874623): cystic fibrosis transmembrane conductance regulator [K05031; EC 5.6.1.6]
- 130866804: ATP-binding cassette, subfamily B (MDR/TAP), member 1 [K05658; EC 7.6.2.2]
- Abcb1 (130867040): ATP-binding cassette, subfamily B (MDR/TAP), member 1 [K05658; EC 7.6.2.2]
- Abcb4 (130866790): ATP-binding cassette, subfamily B (MDR/TAP), member 4 [K05659; EC 7.6.2.2]
- Abcb11 (130864696): ATP-binding cassette, subfamily B (MDR/TAP), member 11 [K05664]
- Abcc3 (130877242): ATP-binding cassette, subfamily C (CFTR/MRP), member 3 [K05667]
- Abcc4 (130885011): ATP-binding cassette, subfamily C (CFTR/MRP), member 4 [K05673]
- Abcg2 (130883304): ATP-binding cassette, subfamily G (WHITE), member 2 [K05681]
- Abcg5 (130883356): ATP-binding cassette, subfamily G (WHITE), member 5 (sterolin 1) [K05683]
- Abcg8 (130883863): ATP-binding cassette, subfamily G (WHITE), member 8 (sterolin 2) [K05684]
- Slc9a1 (130883769): solute carrier family 9 (sodium/hydrogen exchanger), member 1 [K05742]
- 130867334: MFS transporter, SP family, solute carrier family 2 (facilitated glucose transporter), member 1 [K07299]
- Slc2a1 (130884063): MFS transporter, SP family, solute carrier family 2 (facilitated glucose transporter), member 1 [K07299]
- Adcy1 (130875491): adenylate cyclase 1 [K08041; EC 4.6.1.1]
- Adcy2 (130887307): adenylate cyclase 2 [K08042; EC 4.6.1.1]
- Adcy3 (130873203): adenylate cyclase 3 [K08043; EC 4.6.1.1]
- Adcy4 (130885219): adenylate cyclase 4 [K08044; EC 4.6.1.1]
- Adcy5 (130871078): adenylate cyclase 5 [K08045; EC 4.6.1.1]
- Adcy6 (130888520): adenylate cyclase 6 [K08046; EC 4.6.1.1]
- Adcy7 (130863342): adenylate cyclase 7 [K08047; EC 4.6.1.1]
- Adcy8 (130888580): adenylate cyclase 8 [K08048; EC 4.6.1.1]
- Adcy9 (130876878): adenylate cyclase 9 [K08049; EC 4.6.1.1]
- 130870025: MFS transporter, OCT family, solute carrier family 22 (organic cation transporter), member 1 [K08198]
- Slc22a8 (130880092): MFS transporter, OCT family, solute carrier family 22 (organic anion transporter), member 8 [K08205]
- Rxra (130864641): retinoid X receptor alpha [K08524]
- Nr1h4 (130866540): farnesoid X receptor [K08537]
- Nr0b2 (130884279): nuclear receptor subfamily 0 group B member 2 [K08563]
- Aqp4 (130886814): aquaporin-4 [K09866]
- Aqp8 (130880228): aquaporin-8 [K09869]
- Aqp9 (130873694): aquaporin-9 [K09877]
- Slc9a3 (130887448): solute carrier family 9 (sodium/hydrogen exchanger), member 3 [K12040]
- Slc4a4 (130875751): solute carrier family 4 (sodium bicarbonate cotransporter), member 4 [K13575]
- Slc4a2 (130889076): solute carrier family 4 (anion exchanger), member 2 [K13855]
- Scarb1 (130871253): scavenger receptor class B, member 1 [K13885]
- Slc5a1 (130875432): solute carrier family 5 (sodium/glucose cotransporter), member 1 [K14158]
- 130875493: solute carrier family 5 (sodium/glucose cotransporter), member 1 [K14158]
- Slc10a1 (130882640): solute carrier family 10 (sodium/bile acid cotransporter), member 1 [K14341]
- Slc10a2 (130863125): ileal sodium/bile acid cotransporter [K14342]
- Nceh1 (130866038): neutral cholesterol ester hydrolase 1 [K14349; EC 3.1.1.-]
- Slc51a (130871793): organic solute transporter subunit alpha [K14360]
- Ca2 (130887838): carbonic anhydrase 2 [K18245; EC 4.2.1.1]
